Organism: Secale cereale
Source: MapMan bin assignment (PLAZA 5.0)

Genes assigned to this bin (3):
- GWHGASIY014334
- GWHGASIY015814
- GWHGASIY004411

MapMan bin: Protein translocation > nucleus > nucleocytoplasmic transport > nuclear pore complex (NPC) > central subcomplex > nucleoporin (NUP35)
Identifier: 23.5.1.1.6.5
Parent bin: Protein translocation > nucleus > nucleocytoplasmic transport > nuclear pore complex (NPC) > central subcomplex
